Pathway: Kaposi sarcoma-associated herpesvirus infection - Herpailurus yagouaroundi (jaguarundi)
KEGG pathway pyu05167
Organism: Herpailurus yagouaroundi (jaguarundi) (Eukaryotes > Animals > Mammals > Carnivora)
Projected from a reference pathway through KEGG orthologs, so not all of it need apply to this organism.
Class: Human Diseases > Infectious disease: viral

Interactions and regulation (reference wiring, genes placed by orthology)
Key: -> activation, -| inhibition, => induced expression, =| repressed expression, --- binding, -+- dissociation, ..> indirect effect, -/- lost interaction, ... state change.
TLR3 -> TICAM1
TICAM1 -> TRAF3
TRAF3 -> the complex of TBK1 + IKBKE
the complex of TBK1 + IKBKE -> IRF7; IRF3 (phosphorylation)
IRF7 -> IRF7; the complex of IRF7 + IRF3 (indirect effect)
IRF7 => 121034395 [IFNA]/121035166 [IFNA]
the complex of IRF7 + IRF3 -> CREBBP/EP300
CREBBP/EP300 => 121034394 [IFNB]
IRF3 -> IRF3 (indirect effect)
IRF3 -> CREBBP/EP300
121034394 [IFNB]/121034395 [IFNA]/121035166 [IFNA] -> IFNAR1/IFNAR2
IFNAR1/IFNAR2 -> JAK1; TYK2
JAK1 -> the complex of STAT2 + STAT1
the complex of STAT2 + STAT1 --- IRF9
IRF9 => IRF7; EIF2AK2
TYK2 -> the complex of STAT2 + STAT1
FAS -> FADD
FADD -> CASP8
CASP8 -> BID
BID -> BAX; BAK1
BAK1 -> CYCS group (CYCS, 121030343 [CYC], 121034013 [CYC], 121034919 [CYC]) (indirect effect)
CYCS group -> BAX (indirect effect)
CYCS group -> CASP9
CASP9 -> CASP3
MAPK11 group (MAPK11, MAPK14, MAPK13, MAPK12) --- MAP2K6; MAPKAPK2
MAPKAPK2 -| ZFP36 (phosphorylation)
ZFP36 -> IL6; CSF2 (indirect effect)
MAP2K6 --- MAPKAPK2
MAPK11 group -> MAPKAPK2 (phosphorylation)
TNFRSF1A -> TRADD
TRADD -> TRAF2
TRAF2 -> CHUK/IKBKB/IKBKG
CHUK/IKBKB/IKBKG phosphorylates NFKBIA
NFKB1/RELA -+- NFKBIA
the complex of ATG14 + PIK3C3 + BECN2/BECN1 -> MAP1LC3B group (MAP1LC3B, MAP1LC3A, MAP1LC3C, 121014983 [MAP1LC])
ATG3 -> MAP1LC3B group
TP53 => CDKN1A
CDKN1A -| CDK4/CDK6
CDK4/CDK6 phosphorylates RB1
RB1 -+- E2F1/E2F2/E2F3
GNB1 group (GNB1, GNB2, GNB3, GNB4, GNB5, GNG2, GNG3, GNG4, GNG5, GNG7, GNG8, GNG10, GNG11, GNG14, GNG12, GNG13, GNGT1, GNGT2, 121035466 [GNG3]) -> PIK3CG/PIK3R5/PIK3R6; HRAS/KRAS/NRAS
HRAS/KRAS/NRAS -> RAF1
RAF1 -> MAP2K1/MAP2K2 (phosphorylation)
MAP2K1/MAP2K2 -> MAPK3/MAPK1 (phosphorylation)
MAPK3/MAPK1 -> HIF1A; FOS/JUN (phosphorylation)
HIF1A => VEGFA; 121034414 [CXCL1_2_3]/121034424 [CXCL1_2_3]/121034449 [CXCL1_2_3]; FGF2
FOS/JUN => PDGFB; VEGFA; ANGPT2; 121034414 [CXCL1_2_3]/121034424 [CXCL1_2_3]/121034449 [CXCL1_2_3]; FGF2
PIK3CG/PIK3R5/PIK3R6 -> PREX1 (indirect effect)
PREX1 -> RAC1
RAC1 -> MAPK9/MAPK10/MAPK8 (indirect effect)
MAPK9/MAPK10/MAPK8 -> NFKB1/RELA
NFKB1/RELA => IL6; CXCL8/121034438 [IL8]; 121034414 [CXCL1_2_3]/121034424 [CXCL1_2_3]/121034449 [CXCL1_2_3]; FGF2
SYK -> HRAS/KRAS/NRAS; PIK3CD group (PIK3CD, PIK3CB, PIK3CA, PIK3R2, PIK3R1, PIK3R3); PLCG2
PIK3CD group -> Phosphatidylinositol-3,4,5-trisphosphate
Phosphatidylinositol-3,4,5-trisphosphate -> AKT2/AKT3/AKT1
AKT2/AKT3/AKT1 -> MTOR (indirect effect)
AKT2/AKT3/AKT1 -> CHUK/IKBKB/IKBKG (phosphorylation)
NFKBIA -+- NFKB1/RELA
PLCG2 -> D-myo-Inositol 1,4,5-trisphosphate; Diacylglycerol
D-myo-Inositol 1,4,5-trisphosphate -> ITPR1/ITPR2/ITPR3
ITPR1/ITPR2/ITPR3 -> Calcium cation
Calcium cation -> CALM2 group (CALM2, CALM3, CALML6, CALM1, CALML4, 121014870 [CALM], 121014873 [CALM])
CALM2 group --- PPP3CA group (PPP3CA, PPP3CB, PPP3CC, PPP3R1, PPP3R2)
PPP3CA group -> NFATC1 group (NFATC1, NFATC2, NFATC3, NFATC4) (dephosphorylation)
NFATC1 group => RCAN1; 121034414 [CXCL1_2_3]/121034424 [CXCL1_2_3]/121034449 [CXCL1_2_3]; FGF2
PLCG1 -> D-myo-Inositol 1,4,5-trisphosphate; Diacylglycerol
MAP2K4/MAP2K7 -> MAPK9/MAPK10/MAPK8
MAPK9/MAPK10/MAPK8 -> FOS/JUN (phosphorylation)
IL6ST -> JAK2
JAK2 -> STAT3
GSK3B -| CTNNB1 (phosphorylation)
CTNNB1 -> TCF7 group (TCF7, TCF7L1, TCF7L2, LEF1)
TCF7 group => JUN; CREB1; CCND1; MYC

Genes
PIK3C3 (121032993): phosphatidylinositol 3-kinase catalytic subunit type 3 [K00914; EC 2.7.1.137]
PIK3CD (121020585): phosphatidylinositol 4,5-bisphosphate 3-kinase catalytic subunit delta isoform isoform X1 [K00922; EC 2.7.1.153]
PIK3CB (121033733): phosphatidylinositol 4,5-bisphosphate 3-kinase catalytic subunit beta isoform [K00922; EC 2.7.1.153]
PIK3CA (121034018): phosphatidylinositol 4,5-bisphosphate 3-kinase catalytic subunit alpha isoform [K00922; EC 2.7.1.153]
PLCG1 (121012188): 1-phosphatidylinositol 4,5-bisphosphate phosphodiesterase gamma-1 isoform X1 [K01116; EC 3.1.4.11]
CDK4 (121040857): cyclin-dependent kinase 4 isoform X1 [K02089; EC 2.7.11.22]
CDK6 (121028738): cyclin-dependent kinase 6 [K02091; EC 2.7.11.22]
CTNNB1 (121033506): catenin beta-1 isoform X1 [K02105]
BAX (121018751): apoptosis regulator BAX isoform X1 [K02159]
121014870: calmodulin-like protein 3 [K02183]
121014873: calmodulin-like [K02183]
CALM2 (121016318): calmodulin-2 [K02183]
CALM3 (121018659): calmodulin-3 isoform X1 [K02183]
CALML6 (121019338): calmodulin-like protein 6 [K02183]
CALM1 (121032181): calmodulin-1 [K02183]
CALML4 (121041895): LOW QUALITY PROTEIN: calmodulin-like protein 4 [K02183]
CASP3 (121039672): caspase-3 isoform X1 [K02187; EC 3.4.22.56]
FADD (121023867): FAS-associated death domain protein [K02373]
NFKB1 (121031875): nuclear factor NF-kappa-B p105 subunit isoform X1 [K02580]
TCF7 (121010702): LOW QUALITY PROTEIN: transcription factor 7 [K02620]
PIK3R2 (121011002): phosphatidylinositol 3-kinase regulatory subunit beta [K02649]
PIK3R1 (121014969): phosphatidylinositol 3-kinase regulatory subunit alpha isoform X1 [K02649]
PIK3R3 (121027050): phosphatidylinositol 3-kinase regulatory subunit gamma [K02649]
HRAS (121022826): GTPase HRas isoform X1 [K02833]
UBA52 (121011025): ubiquitin-60S ribosomal protein L40 [K02927]
RPS27A (121016283): ubiquitin-40S ribosomal protein S27a [K02977]
121024997: LOW QUALITY PROTEIN: ubiquitin-40S ribosomal protein S27a-like [K02977]
121026147: ubiquitin-40S ribosomal protein S27a-like [K02977]
GSK3B (121036286): glycogen synthase kinase-3 beta isoform X1 [K03083; EC 2.7.11.26]
TNFRSF1A (121021982): tumor necrosis factor receptor superfamily member 1A isoform X1 [K03158]
TRADD (121045448): tumor necrosis factor receptor type 1-associated DEATH domain protein [K03171]
TRAF2 (121020261): TNF receptor-associated factor 2 isoform X1 [K03173; EC 2.3.2.27]
TRAF3 (121032321): TNF receptor-associated factor 3 isoform X1 [K03174]
121011102: C-C chemokine receptor type 1 [K04176]
121011104: C-C chemokine receptor type 3 [K04178]
CCR4 (121033428): C-C chemokine receptor type 4 [K04179]
CCR8 (121033304): C-C chemokine receptor type 8 [K04183]
GNG14 (121014032): putative guanine nucleotide-binding protein G(I)/G(S)/G(O) subunit gamma-14 isoform X1 [K04347]
GNG12 (121027288): guanine nucleotide-binding protein G(I)/G(S)/G(O) subunit gamma-12 [K04347]
PPP3CA (121031929): serine/threonine-protein phosphatase 2B catalytic subunit alpha isoform isoform X1 [K04348; EC 3.1.3.16]
PPP3CB (121036791): serine/threonine-protein phosphatase 2B catalytic subunit beta isoform isoform X1 [K04348; EC 3.1.3.16]
PPP3CC (121039877): serine/threonine-protein phosphatase 2B catalytic subunit gamma isoform isoform X1 [K04348; EC 3.1.3.16]
RAF1 (121041241): RAF proto-oncogene serine/threonine-protein kinase isoform X1 [K04366; EC 2.7.11.1]
MAP2K1 (121041863): dual specificity mitogen-activated protein kinase kinase 1 isoform X1 [K04368; EC 2.7.12.2]
MAP2K2 (121021465): dual specificity mitogen-activated protein kinase kinase 2 isoform X1 [K04369; EC 2.7.12.2]
MAPK3 (121022226): mitogen-activated protein kinase 3 [K04371; EC 2.7.11.24]
MAPK1 (121023018): mitogen-activated protein kinase 1 [K04371; EC 2.7.11.24]
MYC (121042977): myc proto-oncogene protein [K04377]
FOS (121032071): proto-oncogene c-Fos [K04379]
FAS (121016588): tumor necrosis factor receptor superfamily member 6 isoform X1 [K04390]
RAC1 (121017559): ras-related C3 botulinum toxin substrate 1 isoform X1 [K04392]
CASP8 (121030909): caspase-8 [K04398; EC 3.4.22.61]
CASP9 (121021539): caspase-9 isoform X1 [K04399; EC 3.4.22.62]
MAP2K4 (121015745): dual specificity mitogen-activated protein kinase kinase 4 [K04430; EC 2.7.12.2]
MAP2K7 (121013900): dual specificity mitogen-activated protein kinase kinase 7 isoform X1 [K04431; EC 2.7.12.2]
MAP2K6 (121015350): dual specificity mitogen-activated protein kinase kinase 6 isoform X1 [K04433; EC 2.7.12.2]
MAPK9 (121010516): mitogen-activated protein kinase 9 isoform X1 [K04440; EC 2.7.11.24]
MAPK10 (121033019): mitogen-activated protein kinase 10 isoform X1 [K04440; EC 2.7.11.24]
MAPK8 (121036923): mitogen-activated protein kinase 8 isoform X1 [K04440; EC 2.7.11.24]
MAPK11 (121024845): mitogen-activated protein kinase 11 [K04441; EC 2.7.11.24]
MAPK14 (121029354): mitogen-activated protein kinase 14 isoform X1 [K04441; EC 2.7.11.24]
MAPK13 (121029356): mitogen-activated protein kinase 13 isoform X1 [K04441; EC 2.7.11.24]
MAPK12 (121040120): mitogen-activated protein kinase 12 [K04441; EC 2.7.11.24]
MAPKAPK2 (121022432): MAP kinase-activated protein kinase 2 isoform X1 [K04443; EC 2.7.11.1]
NFATC1 (121033234): nuclear factor of activated T-cells, cytoplasmic 1 [K04446]
JAK2 (121013707): tyrosine-protein kinase JAK2 isoform X1 [K04447; EC 2.7.10.2]
JUN (121027214): transcription factor AP-1 [K04448]
TP53 (121015982): cellular tumor antigen p53 [K04451]
AKT2 (121011444): RAC-beta serine/threonine-protein kinase isoform X1 [K04456; EC 2.7.11.1]
AKT3 (121015111): RAC-gamma serine/threonine-protein kinase isoform X1 [K04456; EC 2.7.11.1]
AKT1 (121032358): RAC-alpha serine/threonine-protein kinase isoform X1 [K04456; EC 2.7.11.1]
CHUK (121037105): inhibitor of nuclear factor kappa-B kinase subunit alpha isoform X1 [K04467; EC 2.7.11.10]
TCF7L1 (121019121): transcription factor 7-like 1 [K04490]
TCF7L2 (121037238): transcription factor 7-like 2 isoform X1 [K04491]
LEF1 (121031433): lymphoid enhancer-binding factor 1 isoform X1 [K04492]
CREBBP (121019602): E1A/CREB-binding protein [K04498; EC 2.3.1.48]
EP300 (121040286): histone acetyltransferase p300 isoform X1 [K04498; EC 2.3.1.48]
CCND1 (121023852): G1/S-specific cyclin-D1 isoform X1 [K04503]
GNB1 (121019302): guanine nucleotide-binding protein G(I)/G(S)/G(T) subunit beta-1 [K04536]
GNB2 (121017640): guanine nucleotide-binding protein G(I)/G(S)/G(T) subunit beta-2 [K04537]
GNB4 (121034022): guanine nucleotide-binding protein subunit beta-4 [K04538]
GNB5 (121041716): guanine nucleotide-binding protein subunit beta-5 isoform X1 [K04539]
GNG3 (121023990): guanine nucleotide-binding protein G(I)/G(S)/G(O) subunit gamma-3 [K04540]
121035466: guanine nucleotide-binding protein G(I)/G(S)/G(O) subunit gamma-3 [K04540]
GNG4 (121023145): guanine nucleotide-binding protein G(I)/G(S)/G(O) subunit gamma-4 isoform X1 [K04541]
GNG5 (121027385): guanine nucleotide-binding protein G(I)/G(S)/G(O) subunit gamma-5 [K04542]
GNG7 (121021435): guanine nucleotide-binding protein G(I)/G(S)/G(O) subunit gamma-7 [K04543]
GNG8 (121018664): guanine nucleotide-binding protein G(I)/G(S)/G(O) subunit gamma-8 isoform X1 [K04544]
GNG10 (121034834): guanine nucleotide-binding protein G(I)/G(S)/G(O) subunit gamma-10 [K04545]
GNG11 (121028732): guanine nucleotide-binding protein G(I)/G(S)/G(O) subunit gamma-11 [K04546]
GNG13 (121019755): guanine nucleotide-binding protein G(I)/G(S)/G(O) subunit gamma-13 [K04547]
GNGT1 (121028731): guanine nucleotide-binding protein G(T) subunit gamma-T1 [K04548]
GNGT2 (121044824): guanine nucleotide-binding protein G(I)/G(S)/G(O) subunit gamma-T2 [K04549]
STAT3 (121045024): signal transducer and activator of transcription 3 isoform X1 [K04692]
IRF9 (121031553): interferon regulatory factor 9 isoform X1 [K04693]
BID (121021909): BH3-interacting domain death agonist [K04726]
NFKBIA (121031656): NF-kappa-B inhibitor alpha [K04734]
RELA (121023959): transcription factor p65 [K04735]
ITPR1 (121041326): inositol 1,4,5-trisphosphate receptor type 1 isoform X1 [K04958]
ITPR2 (121038795): inositol 1,4,5-trisphosphate receptor type 2 isoform X1 [K04959]
ITPR3 (121029298): inositol 1,4,5-trisphosphate receptor type 3 isoform X1 [K04960]
IL6ST (121015786): interleukin-6 receptor subunit beta isoform X1 [K05060]
IFNAR1 (121035993): LOW QUALITY PROTEIN: interferon alpha/beta receptor 1 [K05130]
IFNAR2 (121035995): interferon alpha/beta receptor 2 isoform X1 [K05131]
IFNGR1 (121013404): interferon gamma receptor 1 [K05132]
TLR3 (121039706): toll-like receptor 3 [K05401]
IL6 (121028638): interleukin-6 isoform X1 [K05405]
TBK1 (121040822): serine/threonine-protein kinase TBK1 isoform X1 [K05410; EC 2.7.11.10]
IRF3 (121018789): interferon regulatory factor 3 isoform X1 [K05411]
CD86 (121036316): T-lymphocyte activation antigen CD86 isoform X1 [K05413]
121034395: interferon alpha [K05414]
121035166: interferon alpha [K05414]
121034394: interferon beta [K05415]
CSF2 (121010878): granulocyte-macrophage colony-stimulating factor [K05427]
VEGFA (121029504): vascular endothelial growth factor A [K05448]
ANGPT2 (121039602): angiopoietin-2 isoform X1 [K05466]
121034414: C-X-C motif chemokine 1/2/3 [K05505]
121034424: C-X-C motif chemokine 1/2/3 [K05505]
121034449: C-X-C motif chemokine 1/2/3 [K05505]
SRC (121012223): proto-oncogene tyrosine-protein kinase Src isoform X1 [K05704; EC 2.7.10.2]
TICAM1 (121021513): TIR domain-containing adapter molecule 1 [K05842]
LYN (121038252): tyrosine-protein kinase Lyn isoform X1 [K05854; EC 2.7.10.2]
SYK (121013735): tyrosine-protein kinase SYK isoform X1 [K05855; EC 2.7.10.2]
PLCG2 (121009974): 1-phosphatidylinositol 4,5-bisphosphate phosphodiesterase gamma-2 [K05859; EC 3.1.4.11]
CREB1 (121030974): cyclic AMP-responsive element-binding protein 1 isoform X1 [K05870]
PPP3R1 (121019078): calcineurin subunit B type 1 isoform X1 [K06268]
PPP3R2 (121034769): calcineurin subunit B type 2 [K06268]
ICAM1 (121013964): intercellular adhesion molecule 1 isoform X1 [K06490]
RB1 (121012950): retinoblastoma-associated protein isoform X1 [K06618]
E2F3 (121020536): transcription factor E2F3 [K06620]
CDKN1A (121029363): cyclin-dependent kinase inhibitor 1 [K06625]
121016637: H-2 class I histocompatibility antigen, Q10 alpha chain-like isoform X1 [K06751]
121022363: LOW QUALITY PROTEIN: patr class I histocompatibility antigen, A-2 alpha chain-like [K06751]
121023084: DLA class I histocompatibility antigen, A9/A9 alpha chain-like isoform X1 [K06751]
121023085: class I histocompatibility antigen, Gogo-C*0203 alpha chain-like isoform X1 [K06751]
121023100: LOW QUALITY PROTEIN: BOLA class I histocompatibility antigen, alpha chain BL3-7-like [K06751]
121023114: class I histocompatibility antigen, Gogo-B*0101 alpha chain-like isoform X1 [K06751]
121023115: LOW QUALITY PROTEIN: DLA class I histocompatibility antigen, A9/A9 alpha chain-like [K06751]
121024246: class I histocompatibility antigen, Gogo-B*0201 alpha chain-like isoform X1 [K06751]
121024278: class I histocompatibility antigen, Gogo-B*0201 alpha chain-like [K06751]
MTOR (121021042): serine/threonine-protein kinase mTOR isoform X1 [K07203; EC 2.7.11.1]
IKBKB (121012848): inhibitor of nuclear factor kappa-B kinase subunit beta isoform X1 [K07209; EC 2.7.11.10]
IKBKG (121025049): NF-kappa-B essential modulator isoform X1 [K07210]
IKBKE (121021584): inhibitor of nuclear factor kappa-B kinase subunit epsilon isoform X1 [K07211; EC 2.7.11.10]
GNB3 (121021966): guanine nucleotide-binding protein G(I)/G(S)/G(T) subunit beta-3 [K07825]
GNG2 (121031761): guanine nucleotide-binding protein G(I)/G(S)/G(O) subunit gamma-2 [K07826]
KRAS (121038809): GTPase KRas isoform X1 [K07827]
NRAS (121027738): GTPase NRas [K07828]
HIF1A (121031872): hypoxia-inducible factor 1-alpha [K08268]
BECN2 (121014984): beclin-2 [K08334]
BECN1 (121045044): beclin-1 isoform X1 [K08334]
ATG3 (121036235): ubiquitin-like-conjugating enzyme ATG3 [K08343]
CYCS (121028606): cytochrome c [K08738]
121030343: cytochrome c [K08738]
121034013: cytochrome c [K08738]
121034919: cytochrome c [K08738]
HCK (121012328): tyrosine-protein kinase HCK [K08893; EC 2.7.10.2]
E2F2 (121023030): transcription factor E2F2 [K09389]
IRF7 (121022797): interferon regulatory factor 7 isoform X1 [K09447]
121034438: interleukin 8 [K10030]
CXCL8 (121034479): interleukin-8 [K10030]
121038968: C-type lectin domain family 2 member B-like isoform X1 [K10071]
MAP1LC3B (121009907): microtubule-associated proteins 1A/1B light chain 3B [K10435]
MAP1LC3A (121012286): microtubule-associated proteins 1A/1B light chain 3A [K10435]
121014983: microtubule-associated proteins 1A\/1B light chain 3C-like [K10435]
MAP1LC3C (121015103): microtubule-associated proteins 1A/1B light chain 3C [K10435]
JAK1 (121027253): tyrosine-protein kinase JAK1 [K11217; EC 2.7.10.2]
TYK2 (121013973): non-receptor tyrosine-protein kinase TYK2 [K11219; EC 2.7.10.2]
STAT1 (121030838): signal transducer and activator of transcription 1-alpha/beta [K11220]
STAT2 (121040920): signal transducer and activator of transcription 2 isoform X1 [K11221]
PTGS2 (121011859): prostaglandin G/H synthase 2 [K11987; EC 1.14.99.1]
PREX1 (121019967): phosphatidylinositol-3,4,5-trisphosphate-dependent Rac exchanger 1 protein [K12365]
BAK1 (121029294): bcl-2 homologous antagonist/killer [K14021]
ZFP36 (121011470): mRNA decay activator protein ZFP36 [K15308]
EIF2AK2 (121044344): interferon-induced, double-stranded RNA-activated protein kinase isoform X1 [K16195; EC 2.7.11.1]
NFATC2 (121019973): nuclear factor of activated T-cells, cytoplasmic 2 isoform X1 [K17332]
NFATC3 (121045484): nuclear factor of activated T-cells, cytoplasmic 3 isoform X4 [K17333]
NFATC4 (121031578): nuclear factor of activated T-cells, cytoplasmic 4 [K17334]
PDGFB (121040328): platelet-derived growth factor subunit B isoform X1 [K17386]
E2F1 (121012039): transcription factor E2F1 [K17454]
ATG14 (121031803): beclin 1-associated autophagy-related key regulator [K17889]
RCAN1 (121035966): calcipressin-1 isoform X1 [K17901]
FGF2 (121030066): fibroblast growth factor 2 isoform X1 [K18497]
PIK3CG (121028875): phosphatidylinositol 4,5-bisphosphate 3-kinase catalytic subunit gamma isoform isoform X1 [K21289; EC 2.7.1.153]
PIK3R5 (121015920): phosphoinositide 3-kinase regulatory subunit 5 isoform X1 [K21290]
PIK3R6 (121015922): phosphoinositide 3-kinase regulatory subunit 6 isoform X1 [K21290]
121036239: cell surface glycoprotein CD200 receptor [K21668]
